Organism: Cucumis sativus L.
Source: MapMan bin assignment (PLAZA 5.0)

Genes assigned to this bin (1):
- CsaV3_5G024160

MapMan bin: DNA damage response > nucleotide excision repair (NER) > global genome nucleotide excision repair (GG-NER) > DNA repair protein (XPC)
Identifier: 14.6.1.2
Parent bin: DNA damage response > nucleotide excision repair (NER) > global genome nucleotide excision repair (GG-NER)
